Organism: Daucus carota
Source: MapMan bin assignment (PLAZA 5.0)

Genes assigned to this bin (7):
DCAR_010795, DCAR_020046, DCAR_000634, DCAR_028614, DCAR_008637, DCAR_025828, DCAR_004612

MapMan bin: Phytohormone action > ethylene > biosynthesis > 1-aminocyclopropane-1-carboxylate (ACC) synthase
Identifier: 11.5.1.1
Parent bin: Phytohormone action > ethylene > biosynthesis
